Pathway: Glutathione metabolism - Dermatophagoides farinae (American house dust mite)
KEGG pathway dfr00480
Organism: Dermatophagoides farinae (American house dust mite) (Eukaryotes > Animals > other Arthropods > Chelicerates)
Derived from the reference map by orthology, which does not show that the pathway is active here.
Only part of this genome's gene assignments is listed here.
Class: Metabolism > Metabolism of other amino acids

## Glutathione biosynthesis, glutamate => glutathione (module M00118, complete in this genome)
Step 1: L-Glutamate => gamma-L-Glutamyl-L-cysteine. ATP + L-Glutamate + L-Cysteine <=> ADP + Orthophosphate + gamma-L-Glutamyl-L-cysteine (R00894, EC 6.3.2.2). Catalysed by glutamate---cysteine ligase catalytic subunit: Gclc (124499513); glutamate---cysteine ligase regulatory subunit: Gclm (124495408).
Step 2: gamma-L-Glutamyl-L-cysteine => Glutathione. ATP + gamma-L-Glutamyl-L-cysteine + Glycine <=> ADP + Orthophosphate + Glutathione (R00497, EC 6.3.2.3). Catalysed by glutathione synthase: 124499602.

## Further reactions
gamma-L-Glutamyl-L-cysteine => L-Cysteine + 5-Oxoproline. gamma-L-Glutamyl-L-cysteine <=> 5-Oxoproline + L-Cysteine (R02743, EC 4.3.2.9). Catalysed by gamma-glutamylcyclotransferase: 124491626.
5-Oxoproline => L-Glutamate. ATP + 5-Oxoproline + 2 H2O <=> ADP + Orthophosphate + L-Glutamate (R00251, EC 3.5.2.9). Catalysed by 5-oxoprolinase (ATP-hydrolysing): 124492347.
Glutathione => Glutathione disulfide. Hydrogen peroxide + 2 Glutathione <=> Glutathione disulfide + 2 H2O (R00274, EC 1.11.1.9). Catalysed by glutathione peroxidase: 124490624, 124494484.
Glutathione => Cys-Gly + L-Glutamate. Glutathione + H2O <=> Cys-Gly + L-Glutamate (R00494, EC 3.4.19.13). Catalysed by gamma-glutamyltranspeptidase / glutathione hydrolase / leukotriene-C4 hydrolase: 124494494, 124496408.
Cys-Gly => Glycine + L-Cysteine. Cys-Gly + H2O <=> L-Cysteine + Glycine (R00899, EC 3.4.11.1). Catalysed by leucyl aminopeptidase: Dip-B (124493069); cytosol aminopeptidase: 124492883.
Glutathione + L-Amino acid => (5-L-Glutamyl)-L-amino acid + Cys-Gly. Glutathione + L-Amino acid <=> Cys-Gly + (5-L-Glutamyl)-L-amino acid (R01262, EC 2.3.2.2). Catalysed by gamma-glutamyltranspeptidase / glutathione hydrolase / leukotriene-C4 hydrolase: 124494494, 124496408.
(5-L-Glutamyl)-L-amino acid <=> 5-Oxoproline + L-Amino acid (R03749, EC 4.3.2.9). Catalysed by gamma-glutamylcyclotransferase: 124491626.
Glutathione => Glutathione disulfide. Lipid hydroperoxide + 2 Glutathione <=> Lipid + Glutathione disulfide + 2 H2O (R03167, EC 1.11.1.12). Catalysed by phospholipid-hydroperoxide glutathione peroxidase: 124494483.
RX + Glutathione => R-S-Glutathione. RX + Glutathione <=> Halide + R-S-Glutathione (R03522, EC 2.5.1.18). Catalysed by glutathione S-transferase: 124491742, 124492647, 124492649, 124493290, 124495140, 124497500, 124499552, 124500519; glutathione S-transferase kappa 1: 124494426, 124498595, 124498596.
R-S-Glutathione => R-S-Cysteinylglycine + L-Glutamate. R-S-Glutathione + H2O <=> R-S-Cysteinylglycine + L-Glutamate (R03916, EC 2.3.2.2). Catalysed by gamma-glutamyltranspeptidase / glutathione hydrolase / leukotriene-C4 hydrolase: 124494494, 124496408.
R-S-Cysteinylglycine => S-Substituted L-cysteine + Glycine. R-S-Cysteinylglycine + H2O <=> S-Substituted L-cysteine + Glycine (R04951, EC 3.4.11.1). Catalysed by leucyl aminopeptidase: Dip-B; cytosol aminopeptidase: 124492883.
Glutathione <=> Cys-Gly + 5-Oxoproline (R11861, EC 4.3.2.7). Catalysed by glutathione-specific gamma-glutamylcyclotransferase: 124500113.
Spermidine => Spermine. S-Adenosylmethioninamine + Spermidine <=> 5'-Methylthioadenosine + Spermine (R02869, EC 2.5.1.22). Catalysed by spermine synthase: Sms (124497823).
Tryparedoxin => Tryparedoxin disulfide. 2'-Deoxyribonucleoside diphosphate + Tryparedoxin disulfide + H2O <=> Ribonucleoside diphosphate + Tryparedoxin (R08363, EC 1.17.4.1). Catalysed by ribonucleoside-diphosphate reductase subunit M1: 124489936, 124494830; ribonucleoside-diphosphate reductase subunit M2: RnrS (124495270).
Trypanothione => Trypanothione disulfide. 2'-Deoxyribonucleoside diphosphate + Trypanothione disulfide + H2O <=> Ribonucleoside diphosphate + Trypanothione (R08364, EC 1.17.4.1). Catalysed by ribonucleoside-diphosphate reductase subunit M1: 124489936, 124494830; ribonucleoside-diphosphate reductase subunit M2: RnrS.
NADP+ => NADPH. Isocitrate + NADP+ <=> 2-Oxoglutarate + CO2 + NADPH + H+ (R00267, EC 1.1.1.42). Catalysed by isocitrate dehydrogenase: Idh (124496191).
NADP+ => NADPH. 6-Phospho-D-gluconate + NADP+ <=> D-Ribulose 5-phosphate + CO2 + NADPH + H+ (R01528, EC 1.1.1.44). Catalysed by 6-phosphogluconate dehydrogenase: Pgd (124500549).
NADP+ => NADPH. beta-D-Glucose 6-phosphate + NADP+ <=> D-Glucono-1,5-lactone 6-phosphate + NADPH + H+ (R02736, EC 1.1.1.363, 1.1.1.49). Catalysed by glucose-6-phosphate 1-dehydrogenase: 124495756, Zw (124498671).
L-Ornithine => Putrescine. L-Ornithine <=> Putrescine + CO2 (R00670, EC 4.1.1.17). Catalysed by ornithine decarboxylase: 124499497.
Putrescine => Spermidine. S-Adenosylmethioninamine + Putrescine <=> 5'-Methylthioadenosine + Spermidine (R01920, EC 2.5.1.16). Catalysed by spermidine synthase: SpdS (124493537), 124496151.
Cadaverine => Aminopropylcadaverine. S-Adenosylmethioninamine + Cadaverine <=> 5'-Methylthioadenosine + Aminopropylcadaverine (R08359, EC 2.5.1.16). Catalysed by spermidine synthase: SpdS, 124496151.

## Modules complete in this genome
Glutathione biosynthesis, glutamate => glutathione (M00118)
